Amino acids and related molecules in Methyloversatilis discipulorum FAM1
Subsystem of EMBL GEMs Methyloversatilis discipulorum FAM1, a genome-scale metabolic model of Methyloversatilis discipulorum FAM1. It holds 8 reactions and 4 genes.
The model file names no subsystems; reactions are grouped by the subsystem or pathway that their identifiers have in BiGG, VMH, KEGG or MetaCyc, so a group may be only a fragment of its pathway.

1. Imidazole glycerol 3 phosphate synthase (IG3PS_1), EC 2.4.2.-, 4.1.3.-, 4.3.2.
   L-Glutamine + 5-[(5-phospho-1-deoxyribulos-1-ylamino)methylideneamino]-1-(5-phosphoribosyl)imidazole-4-carboxamide -> 5-Amino-1-(5-Phospho-D-ribosyl)imidazole-4-carboxamide + D-erythro-1-(Imidazol-4-yl)glycerol 3-phosphate + L-Glutamate + 2 H+  (cytosol)
   Genes: hisF

2. Histidinol phosphate transaminase (HSTPTr), EC 2.6.1.9
   L-Glutamate + 3-(Imidazol-4-yl)-2-oxopropyl phosphate -> 2-Oxoglutarate + H+ + L-Histidinol phosphate  (cytosol)
   Genes: hisH or hisC

3. Imidazolonepropionase (IZPN_1), EC 3.5.2, 3.5.2.7
   H2O + 4-Imidazolone-5-propanoate -> N-Formimidoyl-L-glutamate  (cytosol)

4. Formimidoylglutamase (FGLU_1), EC 3.5.3.8
   H2O + N-Formimidoyl-L-glutamate -> L-Glutamate + Formamide  (cytosol)

5. Sulfinoalanine decarboxylase (SALADC2), EC 4.1.1.15, 4.1.1.29
   L-Cysteate -> CO2 + Taurine  (cytosol)

6. O succinylhomoserine lyase  methanethiol (SHSL3), EC 4.2.99.9
   O-Succinyl-L-homoserine + Methanethiol -> H+ + L-Methionine + Succinate  (cytosol)

7. L methionine S oxide reductase  H2O2 (METSR_S2)
   Hydrogen peroxide + L-Methionine -> H2O + L Methionine S oxide  (cytosol)
   Genes: msrA

8. L methionine S oxide reductase  trdrd (METSR_S1), EC 1.8.4.13, 1.8.4.14
   Reduced thioredoxin + L Methionine S oxide -> H2O + L-Methionine + Oxidized thioredoxin  (cytosol)
   Genes: msrA

Genes: hisH, hisC, hisF, msrA